# Cell wall organisation > cell wall proteins > hydroxyproline-rich glycoprotein activities > arabinogalactan-protein activities > Xylogen-type arabinogalactan protein (XYP/XYLP)

Organism: Physcomitrium patens
Source: MapMan bin assignment (PLAZA 5.0)

Genes assigned to this bin (1):
- LOC112283814 (uncharacterized LOC112283814)

Identifier: 21.4.1.1.4
Parent bin: Cell wall organisation > cell wall proteins > hydroxyproline-rich glycoprotein activities > arabinogalactan-protein activities
